Phenylacetate degradation in Amycolatopsis vancoresmycina DSM 44592

Class: Aromatic compound metabolism. Proteins placed by automatic annotation (unreviewed entries).

Member: phenylacetate--CoA ligase (EC 6.2.1.30). Genes: H480_36093 (R1HZC5)
  2-phenylacetate + ATP + CoA = phenylacetyl-CoA + AMP + diphosphate [RHEA:20956]
